EMBL GEMs Oceanicella actignis CGMCC 1 10808: Fatty Acid Degradation
Organism: Oceanicella actignis CGMCC 1 10808
3 reactions and 6 genes.
The model file names no subsystems; reactions are grouped by the subsystem or pathway that their identifiers have in BiGG, VMH, KEGG or MetaCyc, so a group may be only a fragment of its pathway.

reaction | equation | compartment | EC | gene rule | PMID
Acyl-CoA dehydrogenase (butanoyl-CoA) | Crotonoyl-CoA + H+ + NADH => Butanoyl-CoA + NAD+ | cytosol | 1.3.99.2 | WP_072746774.1 or WP_072747191.1 | -
Acyl-CoA dehydrogenase (hexanoyl-CoA) | H+ + Trans-Hex-2-enoyl-CoA + NADH => Hexanoyl-CoA (n-C6:0CoA) + NAD+ | cytosol | 1.3.1.44 | WP_072746774.1 or WP_072747191.1 | -
Fatty acid  CoA ligase  tetradecanoate | ATP + CoA + Tetradecanoate (n-C14:0) => AMP + Diphosphate + Tetradecanoyl-CoA (n-C14:0CoA) | cytosol | - | WP_072746398.1 or WP_072747282.1 or WP_083581159.1 or WP_083581211.1 | -